MapMan bin: Photosynthesis > photophosphorylation > cyclic electron flow > PGR5-PGRL1 complex
Species: Glycine max
Database: MapMan bin assignment (MapMan store resource 533)
Identifier: 1.1.6.1
Parent bin: Photosynthesis > photophosphorylation > cyclic electron flow
Child terms with annotated genes: Photosynthesis > photophosphorylation > cyclic electron flow > PGR5-PGRL1 complex > component PGR5 (2); Photosynthesis > photophosphorylation > cyclic electron flow > PGR5-PGRL1 complex > component PGRL1 (4)

Photosynthesis > photophosphorylation > cyclic electron flow > PGR5-PGRL1 complex > component PGR5 (2):
- LOC100500247 (uncharacterized LOC100500247)
- LOC100782797 (protein PROTON GRADIENT REGULATION 5, chloroplastic-like)

Photosynthesis > photophosphorylation > cyclic electron flow > PGR5-PGRL1 complex > component PGRL1 (4):
- glyma.12g170600
- LOC100784314 (PGR5-like protein 1B, chloroplastic)
- LOC100785186 (PGR5-like protein 1A, chloroplastic)
- LOC100810598 (PGR5-like protein 1A, chloroplastic)
